Purine and Pyrimidine Biosynthesis in Porphyromonas catoniae ATCC 51270
Subsystem of EMBL GEMs Porphyromonas catoniae ATCC 51270, a genome-scale metabolic model of Porphyromonas catoniae ATCC 51270. It holds 21 reactions and 21 genes.
The model file names no subsystems; reactions are grouped by the subsystem or pathway that their identifiers have in BiGG, VMH, KEGG or MetaCyc, so a group may be only a fragment of its pathway.

1. Adenylosuccinate synthase, EC 6.3.4.4
   L-Aspartate + GTP + IMP -> N6-(1,2-Dicarboxyethyl)-AMP + GDP + 2 H+ + Phosphate  (cytosol)
   Genes: WP_044169079.1

2. Adenylsuccinate lyase, EC 4.3.2.2
   N6-(1,2-Dicarboxyethyl)-AMP <-> AMP + Fumarate  (cytosol)
   Genes: WP_044168966.1

3. Adenylosuccinate lyase, EC 4.3.2.2
   (S)-2-[5-Amino-1-(5-phospho-D-ribosyl)imidazole-4-carboxamido]succinate <-> 5-Amino-1-(5-Phospho-D-ribosyl)imidazole-4-carboxamide + Fumarate  (cytosol)
   Genes: WP_044168966.1

4. Phosphoribosylaminoimidazolecarboxamide formyltransferase, EC 2.1.2.3
   10-Formyltetrahydrofolate + 5-Amino-1-(5-Phospho-D-ribosyl)imidazole-4-carboxamide <-> 5-Formamido-1-(5-phospho-D-ribosyl)imidazole-4-carboxamide + 5,6,7,8-Tetrahydrofolate  (cytosol)
   Genes: WP_044169154.1

5. IMP cyclohydrolase, EC 3.5.4.10
   H2O + IMP <-> 5-Formamido-1-(5-phospho-D-ribosyl)imidazole-4-carboxamide  (cytosol)
   Genes: WP_044169154.1

6. Phosphoribosylglycinamide formyltransferase, EC 2.1.2.2
   10-Formyltetrahydrofolate + N1-(5-Phospho-D-ribosyl)glycinamide <-> N2-Formyl-N1-(5-phospho-D-ribosyl)glycinamide + H+ + 5,6,7,8-Tetrahydrofolate  (cytosol)
   Genes: WP_044169127.1

7. Phosphoribosylformylglycinamidine synthase, EC 6.3.5.3
   ATP + N2-Formyl-N1-(5-phospho-D-ribosyl)glycinamide + L-Glutamine + H2O -> ADP + 2-(Formamido)-N1-(5-phospho-D-ribosyl)acetamidine + L-Glutamate + H+ + Phosphate  (cytosol)
   Genes: WP_044169633.1

8. Phosphoribosylaminoimidazole synthase, EC 6.3.3.1
   ATP + 2-(Formamido)-N1-(5-phospho-D-ribosyl)acetamidine -> ADP + 5-amino-1-(5-phospho-D-ribosyl)imidazole + 2 H+ + Phosphate  (cytosol)
   Genes: WP_044168879.1

9. Aspartate carbamoyltransferase, EC 2.1.3.2
   L-Aspartate + Carbamoyl phosphate -> N-Carbamoyl-L-aspartate + H+ + Phosphate  (cytosol)
   Genes: WP_044168851.1 or WP_044169514.1 or (WP_044168851.1 and WP_044168852.1)

10. Dihydroorotase, EC 3.5.2.3
   (S)-Dihydroorotate + H2O <-> N-Carbamoyl-L-aspartate + H+  (cytosol)
   Genes: WP_044168169.1 or WP_044169514.1

11. CTP synthase (glutamine), EC 6.3.4.2
   ATP + L-Glutamine + H2O + UTP -> ADP + CTP + L-Glutamate + 2 H+ + Phosphate  (cytosol)
   Genes: WP_005468148.1

12. Dihydroorotic acid (menaquinone-8)
   (S)-Dihydroorotate + Menaquinone 8 -> Menaquinol 8 + Orotate  (cytosol)
   Genes: WP_044169448.1 and WP_044169449.1

13. Orotate phosphoribosyltransferase, EC 2.4.2.10
   Orotidine 5'-phosphate + Diphosphate <-> Orotate + 5-Phospho-alpha-D-ribose 1-diphosphate  (cytosol)
   Genes: WP_044167649.1

14. Glutamine phosphoribosyldiphosphate amidotransferase, EC 2.4.2.14
   L-Glutamine + H2O + 5-Phospho-alpha-D-ribose 1-diphosphate -> L-Glutamate + Diphosphate + 5-Phospho-beta-D-ribosylamine  (cytosol)
   Genes: WP_044167969.1

15. Phosphoribosylglycinamide synthase, EC 6.3.4.13
   ATP + Glycine + 5-Phospho-beta-D-ribosylamine <-> ADP + N1-(5-Phospho-D-ribosyl)glycinamide + H+ + Phosphate  (cytosol)
   Genes: WP_044168592.1

16. IMP dehydrogenase, EC 1.1.1.205
   H2O + IMP + NAD+ -> H+ + NADH + Xanthosine 5'-phosphate  (cytosol)
   Genes: WP_044169414.1

17. GMP synthase, EC 6.3.5.2
   ATP + Ammonium + Xanthosine 5'-phosphate -> AMP + GMP + 2 H+ + Diphosphate  (cytosol)
   Genes: WP_044168209.1

18. Guanylate kinase  GMPdATP, EC 2.7.4.8
   DATP + GMP <-> DADP + GDP  (cytosol)
   Genes: WP_044168903.1

19. GMP synthase, EC 6.3.5.2
   ATP + L-Glutamine + H2O + Xanthosine 5'-phosphate -> AMP + L-Glutamate + GMP + 2 H+ + Diphosphate  (cytosol)
   Genes: WP_044168209.1

20. Orotidine-5'-phosphate decarboxylase, EC 4.1.1.23
   H+ + Orotidine 5'-phosphate -> CO2 + UMP  (cytosol)
   Genes: WP_044168881.1

21. Phosphoribosylaminoimidazolesuccinocarboxamide synthase, EC 6.3.2.6
   5-amino-1-(5-phospho-D-ribosyl)imidazole-4-carboxylate + L-Aspartate + ATP -> (S)-2-[5-Amino-1-(5-phospho-D-ribosyl)imidazole-4-carboxamido]succinate + ADP + H+ + Phosphate  (cytosol)
   Genes: WP_044168971.1